Organism: Corallococcus exiguus. Proteins placed by automatic annotation (unreviewed entries).

Sub-pathway: menaquinol from 1,4-dihydroxy-2-naphthoate
Step 1 of 2: 1,4-dihydroxy-2-naphthoate polyprenyltransferase (EC 2.5.1.74). Genes: menA (GTZ93_08915, A0A7X4Y723), menA (GTZ93_10050, A0A7X4Y772)
  an all-trans-polyprenyl diphosphate + 1,4-dihydroxy-2-naphthoate + H(+) = a 2-demethylmenaquinol + CO2 + diphosphate [RHEA:26478]
Step 2 of 2: demethylmenaquinone methyltransferase (EC 2.1.1.163). Genes: ubiE (GTZ93_10025, A0A7Y1S1A1)
  a 2-demethylmenaquinol + S-adenosyl-L-methionine = a menaquinol + S-adenosyl-L-homocysteine + H(+) [RHEA:42640]

Not placed at a step:
Member: o-succinylbenzoate synthase (EC 4.2.1.113). Genes: menC (GTZ93_10055, A0A7X4Y8T3)
  (1R,6R)-6-hydroxy-2-succinyl-cyclohexa-2,4-diene-1-carboxylate = 2-succinylbenzoate + H2O [RHEA:10196]
Member: o-succinylbenzoate--CoA ligase (EC 6.2.1.26). Genes: menE (GTZ93_10060, A0A7X4Y778)
  2-succinylbenzoate + ATP + CoA = 2-succinylbenzoyl-CoA + AMP + diphosphate [RHEA:17009]
Member: 2-succinyl-5-enolpyruvyl-6-hydroxy-3-cyclohexene-1-carboxylic-acid synthase (EC 2.2.1.9). Genes: menD (GTZ93_10040, A0A7X5BP64)
  isochorismate + 2-oxoglutarate + H(+) = 5-enolpyruvoyl-6-hydroxy-2-succinyl-cyclohex-3-ene-1-carboxylate + CO2 [RHEA:25593]
Member: 2-succinyl-6-hydroxy-2,4-cyclohexadiene-1-carboxylate synthase (EC 4.2.99.20). Genes: menH (GTZ93_10045, A0A7X5BTH5)
  5-enolpyruvoyl-6-hydroxy-2-succinyl-cyclohex-3-ene-1-carboxylate = (1R,6R)-6-hydroxy-2-succinyl-cyclohexa-2,4-diene-1-carboxylate + pyruvate [RHEA:25597]
Member: 1,4-dihydroxy-2-naphthoyl-CoA synthase (EC 4.1.3.36). Genes: menB (GTZ93_36015, A0A7Y1WVP8)
  2-succinylbenzoyl-CoA + H(+) = 1,4-dihydroxy-2-naphthoyl-CoA + H2O [RHEA:26562]

Pathway: menaquinone biosynthesis (quinol/quinone metabolism) in Corallococcus exiguus.
